Propanoate metabolism in Protochlamydia amoebophila (strain UWE25)
Subsystem of Path2Models BMID000000140221, a genome-scale metabolic model of Protochlamydia amoebophila (strain UWE25). It holds 5 reactions and 8 genes.
The model assigns no subsystems; reactions are grouped by the KEGG pathway of their KEGG reaction, so a group may be only a fragment of its pathway. Arrows are two-way because the pipeline did not curate directions.

1. Acetyl-CoA:carbon-dioxide ligase (ADP-forming) (MNXR358_i), EC 6.4.1.2
   H(+) + malonyl-CoA(5-) + ADP + phosphate <-> acetyl-CoA(4-) + ATP + bicarbonate  (intracellular)
   Genes: pc0269 or pc0771 or pc0772 or pc1164

2. ATP:propanoate phosphotransferase (MNXR4375_i), EC 2.7.2.1, 2.7.2.15
   ATP + propionate <-> propanoyl phosphate + ADP  (intracellular)
   Genes: pc1362

3. 1-aminocyclopropane-1-carboxylate aminohydrolase (isomerizing) (MNXR8529_i), EC 3.5.99.7
   NH4(+) + 2-oxobutanoate <-> 1-aminocyclopropanecarboxylic acid zwitterion + H2O  (intracellular)
   Genes: MetaCyc_GH0M_1149_MONOMER

4. Succinate:CoA ligase (ADP-forming) (MNXR4958_i), EC 6.2.1.4, 6.2.1.5
   ADP + phosphate + succinyl-CoA(5-) <-> CoA + succinate(2-) + ATP  (intracellular)
   Genes: pc1297 or pc1298

5. Succinate:CoA ligase (GDP-forming) (MNXR55927_i), EC 6.2.1.4
   H(+) + CoA + succinate(2-) + GTP <-> GDP(2-) + phosphate + succinyl-CoA(5-)  (intracellular)
   Genes: pc1297 or pc1298